Organism: Triticum dicoccoides
Source: MapMan bin assignment (PLAZA 5.0)

Genes assigned to this bin (2):
- LOC119317266 (nuclear pore complex protein NUP43-like)
- LOC119359794 (nuclear pore complex protein NUP43-like)

MapMan bin: Protein translocation > nucleus > nucleocytoplasmic transport > nuclear pore complex (NPC) > outer ring > scaffold nucleoporin (NUP43)
Identifier: 23.5.1.1.1.6
Parent bin: Protein translocation > nucleus > nucleocytoplasmic transport > nuclear pore complex (NPC) > outer ring
